Pyridoxine 5'-phosphate biosynthesis in Corynebacterium sphenisci DSM 44792

Class: Cofactor biosynthesis. Proteins placed by automatic annotation (unreviewed entries).

Sub-pathway: pyridoxine 5'-phosphate from D-erythrose 4-phosphate
Step 3 of 5: phosphoserine transaminase (EC 2.6.1.52). Genes: serC (CSPHI_09805, A0A1L7CZJ5)
  O-phospho-L-serine + 2-oxoglutarate = 3-phosphooxypyruvate + L-glutamate [RHEA:14329]
  4-(phosphooxy)-L-threonine + 2-oxoglutarate = (R)-3-hydroxy-2-oxo-4-phosphooxybutanoate + L-glutamate [RHEA:16573]
